Organism: Palleronia marisminoris. Proteins placed by automatic annotation (unreviewed entries).

Member: glutathione gamma-glutamate hydrolase (EC 3.4.19.13); gamma-glutamyltransferase (EC 2.3.2.2). Genes: ggt (PAM7066_03213, A0A1Y5TI88)
  an S-substituted glutathione + H2O = an S-substituted L-cysteinylglycine + L-glutamate [RHEA:59468]
  glutathione + H2O = L-cysteinylglycine + L-glutamate [RHEA:28807]
  an N-terminal (5-L-glutamyl)-[peptide] + an alpha-amino acid = 5-L-glutamyl amino acid + an N-terminal L-alpha-aminoacyl-[peptide] [RHEA:23904]

Pathway: glutathione metabolism (sulfur metabolism) in Palleronia marisminoris.
